N-acetylmuramate degradation in Pengzhenrongella sicca

Class: Amino-sugar metabolism. Proteins placed by automatic annotation (unreviewed entries).

Member: N-acetylmuramic acid 6-phosphate etherase (EC 4.2.1.126). Genes: murQ (J4E96_05885, A0A8A4ZJ17)
  N-acetyl-D-muramate 6-phosphate + H2O = N-acetyl-D-glucosamine 6-phosphate + (R)-lactate [RHEA:26410]
